A KEGG organism pathway
Organism: Anarhichas minor (spotted wolffish) (Eukaryotes > Animals > Fishes > other Teleostei)
Derived from the reference map by orthology, which does not show that the pathway is active here.
Only part of this genome's gene assignments is listed here.

[Reaction sequence 1 (genes listed for only part of it)]
Step 1: Betaine => N,N-Dimethylglycine. Reaction R02821.
Step 2: N,N-Dimethylglycine => Sarcosine. N,N-Dimethylglycine + Tetrahydrofolate + Electron-transferring flavoprotein <=> Sarcosine + 5,10-Methylenetetrahydrofolate + Reduced electron-transferring flavoprotein (R01565, EC 1.5.8.4). Catalysed by dimethylglycine dehydrogenase: dmgdh (142954934).
Step 3: Sarcosine => Glycine. Sarcosine + Tetrahydrofolate + Electron-transferring flavoprotein <=> Glycine + 5,10-Methylenetetrahydrofolate + Reduced electron-transferring flavoprotein (R00611, EC 1.5.8.3). Catalysed by sarcosine dehydrogenase: sardh (142935458).

[Reaction sequence 2 (genes listed for only part of it)]
Step 1: L-Methionine => S-Adenosyl-L-methionine. Orthophosphate + Diphosphate + S-Adenosyl-L-methionine <=> ATP + L-Methionine + H2O (R00177, EC 2.5.1.6). Catalysed by S-adenosylmethionine synthetase: mat2al (142931636), mat1a (142932949), mat2aa (142947630), 142951412, mat2ab (142957310).
Step 2: S-Adenosyl-L-methionine => S-Adenosyl-L-homocysteine. Reaction R04858.
Step 3: S-Adenosyl-L-homocysteine => L-Homocysteine. S-Adenosyl-L-homocysteine + H2O <=> Adenosine + L-Homocysteine (R00192, EC 3.13.2.1). Catalysed by adenosylhomocysteinase: ahcyl1 (142949046), ahcy (142954852), 142970370, ahcyl2b (142970941).
Step 4: L-Serine + L-Homocysteine => L-Cystathionine. L-Serine + L-Homocysteine <=> L-Cystathionine + H2O (R01290, EC 4.2.1.22). Catalysed by cystathionine beta-synthase: cbsa (142952600).

[Further reactions]
- 10-Formyltetrahydrofolate <=> Tetrahydrofolate. Tetrahydrofolate + Formate + ATP <=> ADP + Orthophosphate + 10-Formyltetrahydrofolate (R00943, EC 6.3.4.3). Catalysed by monofunctional C1-tetrahydrofolate synthase, mitochondrial: mthfd1l (142942090).
- Choline => Betaine aldehyde. Choline + Acceptor <=> Betaine aldehyde + Reduced acceptor (R01025, EC 1.1.99.1). Catalysed by choline dehydrogenase: chdh (142951947).
- Tetrahydrofolate <=> 5,10-Methylenetetrahydrofolate. [Protein]-S8-aminomethyldihydrolipoyllysine + Tetrahydrofolate <=> Dihydrolipoylprotein + 5,10-Methylenetetrahydrofolate + Ammonia (R04125, EC 2.1.2.10). Catalysed by glycine cleavage system T protein (aminomethyltransferase): amt (142948581).
- 5,10-Methylenetetrahydrofolate => 5-Methyltetrahydrofolate. 5-Methyltetrahydrofolate + NADP+ <=> 5,10-Methylenetetrahydrofolate + NADPH + H+ (R01224, EC 1.5.1.53). Catalysed by methylenetetrahydrofolate reductase (NADPH): mthfr (142938517).
- 5,10-Methenyltetrahydrofolate => Folinic acid. Folinic acid <=> 5,10-Methenyltetrahydrofolate + H2O (R02300, EC 2.1.2.10). Catalysed by glycine cleavage system T protein (aminomethyltransferase): amt.
- 5,10-Methenyltetrahydrofolate => Tetrahydrofolate. 5'-Phosphoribosylglycinamide + 5,10-Methenyltetrahydrofolate + H2O <=> 5'-Phosphoribosyl-N-formylglycinamide + Tetrahydrofolate (R04326, EC 2.1.2.2). Catalysed by phosphoribosylamine--glycine ligase / phosphoribosylglycinamide formyltransferase / phosphoribosylformylglycinamidine cyclo-ligase: gart (142952548).
- 10-Formyltetrahydrofolate => Tetrahydrofolate. 10-Formyltetrahydrofolate + NADP+ + H2O <=> Tetrahydrofolate + CO2 + NADPH + H+ (R00941, EC 1.5.1.6). Catalysed by formyltetrahydrofolate dehydrogenase: aldh1l2 (142931971), aldh1l1 (142955494).
- 10-Formyltetrahydrofolate <=> Tetrahydrofolate. 10-Formyltetrahydrofolate + 5'-Phosphoribosylglycinamide <=> Tetrahydrofolate + 5'-Phosphoribosyl-N-formylglycinamide (R04325, EC 2.1.2.2). Catalysed by phosphoribosylamine--glycine ligase / phosphoribosylglycinamide formyltransferase / phosphoribosylformylglycinamidine cyclo-ligase: gart.
- 10-Formyltetrahydrofolate <=> Tetrahydrofolate. 10-Formyltetrahydrofolate + 1-(5'-Phosphoribosyl)-5-amino-4-imidazolecarboxamide <=> Tetrahydrofolate + 1-(5'-Phosphoribosyl)-5-formamido-4-imidazolecarboxamide (R04560, EC 2.1.2.3). Catalysed by phosphoribosylaminoimidazolecarboxamide formyltransferase / IMP cyclohydrolase: atic (142933611).

[Other genes on the map]
- dld (142943624): dihydrolipoyl dehydrogenase [K00382; EC 1.8.1.4]
- 142947425: glycine cleavage system H protein [K02437]

The pathway described above: One carbon pool by folate - Anarhichas minor (spotted wolffish)
KEGG pathway amir00670
Class: Metabolism > Metabolism of cofactors and vitamins

[Modules complete in this genome]
- Betaine metabolism, animals, betaine => glycine (M00974)
